A KEGG organism pathway
Organism: Pseudomonas stagnisoli (Prokaryotes > Bacteria > other Gammaproteobacteria > Pseudomonas)
The steps and any description are KEGG's general ones. This genome's genes are matched to them by orthology.
Only part of this genome's gene assignments is listed here.

Reactions
- L-Glutamine => Carbamoyl phosphate. 2 ATP + L-Glutamine + HCO3- + H2O <=> 2 ADP + Orthophosphate + L-Glutamate + Carbamoyl phosphate (R00575, EC 6.3.5.5). Catalysed by carbamoyl-phosphate synthase large subunit: carB (ACOAPY_04945); carbamoyl-phosphate synthase small subunit: carA (ACOAPY_04940).
- Orotate + 5-Phospho-alpha-D-ribose 1-diphosphate <=> Orotidine 5'-phosphate. Orotidine 5'-phosphate + Diphosphate <=> Orotate + 5-Phospho-alpha-D-ribose 1-diphosphate (R01870, EC 2.4.2.10). Catalysed by orotate phosphoribosyltransferase: pyrE (ACOAPY_01680).
- Orotidine 5'-phosphate => UMP. Orotidine 5'-phosphate <=> UMP + CO2 (R00965, EC 4.1.1.23). Catalysed by orotidine-5'-phosphate decarboxylase: pyrF (ACOAPY_10285).
- dUTP => dUMP. dUTP + H2O <=> dUMP + Diphosphate (R02100, EC 3.6.1.23). Catalysed by dUTP diphosphatase: dut (ACOAPY_01700).
- dTMP => dTDP. ATP + dTMP <=> ADP + dTDP (R02094, EC 2.7.4.9). Catalysed by dTMP kinase: tmk (ACOAPY_13480).
- UMP => Uridine. UMP + H2O <=> Uridine + Orthophosphate (R00963, EC 3.1.3.5). Catalysed by 5'/3'-nucleotidase: surE (ACOAPY_06055).
- dUMP => dUDP. ATP + dUMP <=> ADP + dUDP (R02098, EC 2.7.4.9). Catalysed by dTMP kinase: tmk.
- dUMP => Deoxyuridine. dUMP + H2O <=> Deoxyuridine + Orthophosphate (R02102, EC 3.1.3.5). Catalysed by 5'/3'-nucleotidase: surE.
- dTMP => Thymidine. dTMP + H2O <=> Thymidine + Orthophosphate (R01569, EC 3.1.3.5). Catalysed by 5'/3'-nucleotidase: surE.
- dTTP => dTMP. dTTP + H2O <=> dTMP + Diphosphate (R11323, EC 3.6.1.9). Catalysed by nucleoside triphosphate diphosphatase: mazG (ACOAPY_06745).
- UTP => UMP. UTP + H2O <=> UMP + Diphosphate (R00662, EC 3.6.1.9). Catalysed by nucleoside triphosphate diphosphatase: mazG.
- CTP => CMP. CTP + H2O <=> CMP + Diphosphate (R00515, EC 3.6.1.9). Catalysed by nucleoside triphosphate diphosphatase: mazG.
- CMP => Cytidine. CMP + H2O <=> Cytidine + Orthophosphate (R00511, EC 3.1.3.5). Catalysed by 5'/3'-nucleotidase: surE.
- dCMP => Deoxycytidine. dCMP + H2O <=> Deoxycytidine + Orthophosphate (R01664, EC 3.1.3.5). Catalysed by 5'/3'-nucleotidase: surE.
- dCTP => dUTP. dCTP + H2O <=> dUTP + Ammonia (R02325, EC 3.5.4.13). Catalysed by dCTP deaminase: dcd (ACOAPY_13020).
- 3'-UMP => Uridine. 3'-UMP + H2O <=> Uridine + Orthophosphate (R01877, EC 3.1.3.6). Catalysed by 5'/3'-nucleotidase: surE.
- 3'-CMP => Cytidine. 3'-CMP + H2O <=> Cytidine + Orthophosphate (R02370, EC 3.1.3.6). Catalysed by 5'/3'-nucleotidase: surE.

This pathway is Pyrimidine metabolism - Pseudomonas stagnisoli.
KEGG pathway pstp00240
Class: Metabolism > Nucleotide metabolism
